Glycerophospholipid metabolism in Desulforapulum autotrophicum HRM2

Class: Membrane lipid metabolism. Proteins placed by automatic annotation (unreviewed entries).

Member: glycerol-3-phosphate dehydrogenase [NAD(P)(+)] (EC 1.1.1.94); glycerol-3-phosphate dehydrogenase (NAD(+)) (EC 1.1.1.8). Genes: gpsA2 (HRM2_11980, C0QM04)
  sn-glycerol 3-phosphate + NAD(+) = dihydroxyacetone phosphate + NADH + H(+) [RHEA:11092]
  sn-glycerol 3-phosphate + NADP(+) = dihydroxyacetone phosphate + NADPH + H(+) [RHEA:11096]
